Organism: Corynebacterium pilosum. Proteins placed by automatic annotation (unreviewed entries).

Sub-pathway: 5-aminolevulinate from L-glutamyl-tRNA(Glu)
Step 1 of 2: glutamyl-tRNA reductase (EC 1.2.1.70). Genes: hemA (NCTC11862_01341, A0A376CM09)
  (S)-4-amino-5-oxopentanoate + tRNA(Glu) + NADP(+) = L-glutamyl-tRNA(Glu) + NADPH + H(+) [RHEA:12344]
Step 2 of 2: glutamate-1-semialdehyde 2,1-aminomutase (EC 5.4.3.8). Genes: hemL2 (NCTC11862_01355, A0A376CM94)
  (S)-4-amino-5-oxopentanoate = 5-aminolevulinate [RHEA:14265]

Sub-pathway: coproporphyrinogen-III from 5-aminolevulinate
Step 1 of 4: porphobilinogen synthase (EC 4.2.1.24). Genes: HemB (NCTC11862_01346, A0A376CM26)
  2 5-aminolevulinate = porphobilinogen + 2 H2O + H(+) [RHEA:24064]
Step 4 of 4: uroporphyrinogen decarboxylase (EC 4.1.1.37). Genes: hemE (NCTC11862_01351, A0A376CM21)
  uroporphyrinogen III + 4 H(+) = coproporphyrinogen III + 4 CO2 [RHEA:19865]

Pathway: protoporphyrin-IX biosynthesis (porphyrin-containing compound metabolism) in Corynebacterium pilosum.
